One subsystem of Photobacterium_phosphoreum_A12_bc58_testmultiplegenomes (TheMEMOLab/SalmonMicrobialGenomeAtlas_SMGA), a genome-scale metabolic model of Photobacterium phosphoreum: 6 reactions and 10 genes.
The model file names no subsystems; reactions are grouped by the subsystem or pathway that their identifiers have in BiGG, VMH, KEGG or MetaCyc, so a group may be only a fragment of its pathway.

1. carbonate hydro lyase carbon dioxide forming, EC 4.2.1.1
   H+ + Bicarbonate <=> H2O + CO2  (cytosol)
   Genes: Photobacterium_phosphoreum_A12_bc58__testmultiplegenomes.RAST.CDS.152 or Photobacterium_phosphoreum_A12_bc58__testmultiplegenomes.RAST.CDS.876

2. ammonia NAD plus oxidoreductase, EC 1.7.1.10, 1.7.99.1
   H2O + Ammonium + NAD+ <=> 2 H+ + NADH + hdxlamn  (cytosol)
   Genes: Photobacterium_phosphoreum_A12_bc58__testmultiplegenomes.RAST.CDS.3841

3. NIRBD RXNc, EC 1.6.6.-, 1.7.1.15, 1.7.1.4
   5 H+ + 3 NADH + Nitrite => 2 H2O + Ammonium + 3 NAD+  (cytosol)
   Genes: (Photobacterium_phosphoreum_A12_bc58__testmultiplegenomes.RAST.CDS.1595 or Photobacterium_phosphoreum_A12_bc58__testmultiplegenomes.RAST.CDS.1596) and (Photobacterium_phosphoreum_A12_bc58__testmultiplegenomes.RAST.CDS.1600 or Photobacterium_phosphoreum_A12_bc58__testmultiplegenomes.RAST.CDS.2678) and (Photobacterium_phosphoreum_A12_bc58__testmultiplegenomes.RAST.CDS.1599 or Photobacterium_phosphoreum_A12_bc58__testmultiplegenomes.RAST.CDS.2677)

4. Nitrite reductase NADPH, EC 1.7.1.4
   5 H+ + 3 NADPH + Nitrite => 2 H2O + Ammonium + 3 NADP+  (cytosol)
   Genes: (Photobacterium_phosphoreum_A12_bc58__testmultiplegenomes.RAST.CDS.2678 or Photobacterium_phosphoreum_A12_bc58__testmultiplegenomes.RAST.CDS.1600) or (Photobacterium_phosphoreum_A12_bc58__testmultiplegenomes.RAST.CDS.1599 or Photobacterium_phosphoreum_A12_bc58__testmultiplegenomes.RAST.CDS.2677)

5. nitrous oxide NAD plus oxidoreductase, EC 1.7.1.14
   H+ + NADH + 2 Nitric oxide => H2O + NAD+ + Nitrous oxide  (cytosol)
   Genes: Photobacterium_phosphoreum_A12_bc58__testmultiplegenomes.RAST.CDS.4000

6. carbamate hydro lyase, EC 3.5.1.110, 4.2.1.104
   2 H+ + cbmt => CO2 + Ammonium  (cytosol)
   Genes: unknown gene

Genes: Photobacterium_phosphoreum_A12_bc58__testmultiplegenomes.RAST.CDS.152, Photobacterium_phosphoreum_A12_bc58__testmultiplegenomes.RAST.CDS.876, Photobacterium_phosphoreum_A12_bc58__testmultiplegenomes.RAST.CDS.3841, Photobacterium_phosphoreum_A12_bc58__testmultiplegenomes.RAST.CDS.1595, Photobacterium_phosphoreum_A12_bc58__testmultiplegenomes.RAST.CDS.1596, Photobacterium_phosphoreum_A12_bc58__testmultiplegenomes.RAST.CDS.1600, Photobacterium_phosphoreum_A12_bc58__testmultiplegenomes.RAST.CDS.2678, Photobacterium_phosphoreum_A12_bc58__testmultiplegenomes.RAST.CDS.1599, Photobacterium_phosphoreum_A12_bc58__testmultiplegenomes.RAST.CDS.2677, Photobacterium_phosphoreum_A12_bc58__testmultiplegenomes.RAST.CDS.4000

Subsystem: Nitrogen metabolism